Organism: Oryza nivara

Inferred computationally, by protein orthology, from the curated rice pathway; names of forms and residue numbers follow that pathway's proteins.

Steps (the source gives no order; links and order are inferred where one step's product is used by another):

Reaction 1: GID1 binds GA4
Reaction: GA4 [cytosol] + ONIVA05G16740 [cytosol] => GA-GID1 complex [nucleoplasm]
Where:
  GA4 = gibberellin A4
  GA-GID1 complex = complex of GA4, ONIVA05G16740
Leads to: step 3, step 2

Reaction 2: Transport of GA-GID1 complex to nucleus
Reaction: GA-GID1 complex => GA-GID1 complex
Takes place in: nucleoplasm
Leads to: step 3

Reaction 3: GA-GID1 complex binds SLR1/DELLA like
Reaction: GA-GID1 complex + ONIVA03G32670 => GID1-GA-DELLA complex
Takes place in: nucleoplasm
Where:
  GID1-GA-DELLA complex = complex of GA-GID1 complex, ONIVA03G32670

Reaction 4: GID1-GA-DELLA/SLR1/GID2 polyubiquitination and degradation
Reaction: GID1-GA-DELLA/SLR1/ GID2 [nucleoplasm] => polyubquitination and proteosomal degradation of DELLA/SLR1
Where:
  GID1-GA-DELLA/SLR1/ GID2 = complex of GID1-GA-DELLA complex, Ghost homologue of GID 2 (LOC_Os02g36974)

Reaction 5: IDD-like-regulated transcription
Reaction: IDD like => IDD induced transcription
Takes place in: nucleoplasm
Activators (+): ONIVA03G32670
Where:
  IDD like = any of ONIVA01G07020, ONIVA01G11570, ONIVA01G22710, ONIVA04G20460, ONIVA08G19430, ONIVA08G26190, ONIVA09G20340

Reaction 6: JAZ induced repression of Jasmonic acid responsive transcription
Reaction: JAZ1 like [nucleoplasm] => JAZ induced repression of Jasmonic acid responsive transcription
Where:
  JAZ1 like = any of ONIVA03G22720, ONIVA07G20640, ONIVA09G11980

Reaction 7: PIF-like-regulated transcription
Reaction: PIF4 like => PIF regulated transcription
Takes place in: nucleoplasm
Where:
  PIF4 like = any of ONIVA12G17350, ONIVA07G01070, ONIVA10G12820

Reaction 8: BZR/BES-regulated transcription
Reaction: BZR/BES => BZR regulated transcription
Takes place in: nucleoplasm
Inhibitors (-): ONIVA03G32670
Where:
  BZR/BES = any of ONIVA07G18390, ONIVA02G10940

Genes (17): ONIVA01G07020, ONIVA01G11570, ONIVA01G22710, ONIVA02G10940, ONIVA03G22720, ONIVA03G32670, ONIVA04G20460, ONIVA05G16740, ONIVA07G01070, ONIVA07G18390, ONIVA07G20640, ONIVA08G19430, ONIVA08G26190, ONIVA09G11980, ONIVA09G20340, ONIVA10G12820, ONIVA12G17350

Name of the pathway: Gibberellin signaling
Plant Reactome R-ONI-5679411; GO: gibberellin mediated signaling pathway (GO:0010476)

Part of: Hormone signaling, transport, and metabolism